One subsystem of EMBL GEMs Micromonospora chersina DSM 44151, a genome-scale metabolic model of Micromonospora chersina DSM 44151: 20 reactions and 20 genes.
The model file names no subsystems; reactions are grouped by the subsystem or pathway that their identifiers have in BiGG, VMH, KEGG or MetaCyc, so a group may be only a fragment of its pathway.

- D-Erythrose 4-phosphate + H2O + Phosphoenolpyruvate => 2-Dehydro-3-deoxy-D-arabino-heptonate 7-phosphate + Phosphate in the cytosol. 3-deoxy-D-arabino-heptulosonate 7-phosphate synthetase (EC 2.5.1.54), encoded by WP_091318925.1 or WP_091320211.1.
- 2-Dehydro-3-deoxy-D-arabino-heptonate 7-phosphate => 3-Dehydroquinate + Phosphate in the cytosol. 3-dehydroquinate synthase (EC 4.2.3.4), encoded by WP_091309774.1.
- 3-Dehydroquinate => 3-Dehydroshikimate + H2O in the cytosol. 3-dehydroquinate dehydratase, irreversible (EC 4.2.1.10), encoded by WP_091309771.1.
- 3-Dehydroshikimate + H+ + Nicotinamide adenine dinucleotide phosphate - reduced <=> Nicotinamide adenine dinucleotide phosphate + Shikimate in the cytosol. Shikimate dehydrogenase (EC 1.1.1.282), encoded by WP_091309790.1.
- ATP + Shikimate => ADP + H+ + Shikimate 5-phosphate in the cytosol. Shikimate kinase (EC 2.7.1.71), encoded by WP_091309783.1.
- Phosphoenolpyruvate + Shikimate 5-phosphate <=> 5-O-(1-Carboxyvinyl)-3-phosphoshikimate + Phosphate in the cytosol. 3-phosphoshikimate 1-carboxyvinyltransferase (EC 2.5.1.19), encoded by WP_091318360.1 or WP_091322287.1.
- 5-O-(1-Carboxyvinyl)-3-phosphoshikimate => Chorismate + Phosphate in the cytosol. Chorismate synthase (EC 4.2.3.5), encoded by aroC.
- Chorismate + L-Glutamine => Anthranilate + L-Glutamate + H+ + Pyruvate in the cytosol. Anthranilate synthase (EC 4.1.3.27), encoded by WP_091312242.1 or WP_091320479.1.
- Anthranilate + 5-Phospho-alpha-D-ribose 1-diphosphate => Diphosphate + N-(5-Phospho-D-ribosyl)anthranilate in the cytosol. Anthranilate phosphoribosyltransferase (EC 2.4.2.18), encoded by WP_091320067.1.
- N-(5-Phospho-D-ribosyl)anthranilate => 1-(2-Carboxyphenylamino)-1-deoxy-D-ribulose 5-phosphate in the cytosol. Phosphoribosylanthranilate isomerase (irreversible) (EC 5.3.1.24), encoded by priA.
- 1-(2-Carboxyphenylamino)-1-deoxy-D-ribulose 5-phosphate + H+ => C'-(3-Indolyl)-glycerol 3-phosphate + CO2 + H2O in the cytosol. Indole-3-glycerol-phosphate synthase (EC 4.1.1.48), encoded by WP_091320487.1.
- C'-(3-Indolyl)-glycerol 3-phosphate + L-Serine => Glyceraldehyde 3-phosphate + H2O + L-Tryptophan in the cytosol. Tryptophan synthase (indoleglycerol phosphate) (EC 4.2.1.20), encoded by WP_091320494.1 and WP_091320501.1.
- C'-(3-Indolyl)-glycerol 3-phosphate => Glyceraldehyde 3-phosphate + Indole in the cytosol. Tryptophan synthase (indoleglycerol phosphate) (EC 4.2.1.20), encoded by WP_091320494.1 and WP_091320501.1.
- Indole + L-Serine => H2O + L-Tryptophan in the cytosol. Tryptophan synthase (indole) (EC 4.2.1.20), encoded by WP_091320494.1 and WP_091320501.1.
- 2-Oxoglutarate + L-Phenylalanine <=> L-Glutamate + Phenylpyruvate in the cytosol. Phenylalanine transaminase (EC 2.6.1.9), encoded by WP_091316292.1 or WP_091320438.1 or WP_091321305.1.
- 2-Oxoglutarate + L-Tyrosine <=> 3-(4-Hydroxyphenyl)pyruvate + L-Glutamate in the cytosol. Tyrosine transaminase (EC 2.6.1.1, 2.6.1.5, 2.6.1.57), encoded by WP_091320438.1 or WP_091321305.1.
- Chorismate => Prephenate in the cytosol. Chorismate mutase (EC 5.4.99.5), no gene assigned.
- Nicotinamide adenine dinucleotide + Prephenate => 3-(4-Hydroxyphenyl)pyruvate + CO2 + Nicotinamide adenine dinucleotide - reduced in the cytosol. Prephenate dehydrogenase (EC 1.3.1.12), encoded by WP_091318360.1.
- H+ + Prephenate => CO2 + H2O + Phenylpyruvate in the cytosol. Prephenate dehydratase (EC 4.2.1.91), encoded by WP_091316439.1.
- H+ + Indolepyruvate <=> CO2 + Indole 3 acetaldehyde in the cytosol. Indole 3 pyruvate decarboxylase (EC 4.1.1.74), no gene assigned.

Subsystem: Tyrosine, Tryptophan, and Phenylalanine Metabolism